# Notch signaling pathway - Anomalospiza imberbis (cuckoo-finch)
KEGG pathway aib04330
Organism: Anomalospiza imberbis (cuckoo-finch) (Eukaryotes > Animals > Birds > Passeriformes)
Genes are placed on KEGG's reference pathway by orthology. The organism may not use every step.
Only part of this genome's gene assignments is listed here.
Class: Environmental Information Processing > Signal transduction

The Notch signaling pathway is an evolutionarily conserved, intercellular signaling mechanism essential for proper embryonic development in all metazoan organisms in the Animal kingdom. The Notch proteins (Notch1-Notch4 in vertebrates) are single-pass receptors that are activated by the Delta (or Delta-like) and Jagged/Serrate families of membrane-bound ligands. They are transported to the plasma membrane as cleaved, but otherwise intact polypeptides. Interaction with ligand leads to two additional proteolytic cleavages that liberate the Notch intracellular domain (NICD) from the plasma membrane. The NICD translocates to the nucleus, where it forms a complex with the DNA binding protein CSL, displacing a histone deacetylase (HDAc)-co-repressor (CoR) complex from CSL. Components of an activation complex, such as MAML1 and histone acetyltransferases (HATs), are recruited to the NICD-CSL complex, leading to the transcriptional activation of Notch target genes.

Interactions and regulation (reference wiring, genes placed by orthology):
* MFNG/LFNG/RFNG activates and inhibits NOTCH1/NOTCH2.
* NOTCH1/NOTCH2 is linked to RBPJ/RBPJL via Notch intracellular domain.
* RBPJ/RBPJL induces expression of HES4/HES1/137461976 [HES5] and HEYL/HEY2/HEY1.
* RBPJ/RBPJL binds SNW1.
* DLL1/DLL4 activates NOTCH1/NOTCH2.
* JAG1 activates and inhibits NOTCH1/NOTCH2.
* ADAM17 activates NOTCH1/NOTCH2.
* NUMB inhibits NOTCH1/NOTCH2.
* ITCH inhibits NOTCH1/NOTCH2 by ubiquitination.
* The complex of APH1A/137464802 [APH1] + PSEN1/PSEN2 + NCSTN activates NOTCH1/NOTCH2.
* EP300 group (EP300, CREBBP, KAT2B, KAT2A) activates RBPJ/RBPJL.
* DVL1/DVL3 inhibits NOTCH1/NOTCH2.
* SPEN inhibits RBPJ/RBPJL.
* The complex of HDAC1/HDAC2 + CTBP1/CTBP2/137483305 [CTBP] inhibits RBPJ/RBPJL.
* HES4/HES1 inhibits RBPJ/RBPJL.
* HDAC1/HDAC2 inhibits RBPJ/RBPJL.
* The complex of HDAC1/HDAC2 + NCOR2 inhibits RBPJ/RBPJL.

Genes:
* DVL1 (137461897): segment polarity protein dishevelled [K02353]
* DVL3 (137479845): segment polarity protein dishevelled [K02353]
* NOTCH1 (137486106): Notch 1 [K02599]
* CTBP1 (137472913): C-terminal binding protein [K04496; EC 1.1.1.428]
* CTBP2 (137478426): C-terminal binding protein [K04496; EC 1.1.1.428]
* 137483305: C-terminal binding protein [K04496; EC 1.1.1.428]
* EP300 (137474624): E1A/CREB-binding protein [K04498; EC 2.3.1.48]
* CREBBP (137483482): E1A/CREB-binding protein [K04498; EC 2.3.1.48]
* PSEN1 (137475716): presenilin 1 [K04505; EC 3.4.23.-]
* PSEN2 (137471537): presenilin 2 [K04522; EC 3.4.23.-]
* ITCH (137483951): E3 ubiquitin-protein ligase Itchy [K05632; EC 2.3.2.26]
* MFNG (137474538): fringe [K05948; EC 2.4.1.222]
* LFNG (137483764): fringe [K05948; EC 2.4.1.222]
* RFNG (137485345): fringe [K05948; EC 2.4.1.222]
* DLL1 (137471096): delta [K06051]
* DLL4 (137475788): delta [K06051]
* JAG1 (137471610): jagged-1 [K06052]
* RBPJ (137473098): recombining binding protein suppressor of hairless [K06053]
* RBPJL (137484031): recombining binding protein suppressor of hairless [K06053]
* HES4 (137461686): hairy and enhancer of split 1 [K06054]
* HES1 (137479951): hairy and enhancer of split 1 [K06054]
* 137461976: transcription factor HES-5-like [K06055]
* NUMB (137475721): numb [K06057]
* ADAM17 (137470310): disintegrin and metalloproteinase domain-containing protein 17 [K06059; EC 3.4.24.86]
* KAT2B (137483887): histone acetyltransferase [K06062; EC 2.3.1.48]
* KAT2A (137486815): histone acetyltransferase [K06062; EC 2.3.1.48]
* SNW1 (137475436): SNW domain-containing protein 1 [K06063]
* NCOR2 (137484499): nuclear receptor co-repressor 2 [K06065]
* HDAC1 (137462502): histone deacetylase 1/2 [K06067; EC 3.5.1.98]
* HDAC2 (137470691): histone deacetylase 1/2 [K06067; EC 3.5.1.98]
* NCSTN (137463704): nicastrin [K06171]
* APH1A (137463676): gamma-secretase subunit APH-1 [K06172]
* 137464802: gamma-secretase subunit APH-1 [K06172]
* HEYL (137462471): hairy and enhancer of split related with YRPW motif [K09091]
* HEY2 (137470765): hairy and enhancer of split related with YRPW motif [K09091]
* HEY1 (137471734): hairy and enhancer of split related with YRPW motif [K09091]
* NOTCH2 (137479040): Notch 2 [K20994]
* SPEN (137461960): Msx2-interacting protein [K25100]
